Organism: Desulfuribacillus stibiiarsenatis. Proteins placed by automatic annotation (unreviewed entries).

Sub-pathway: S-adenosylmethioninamine from S-adenosyl-L-methionine
Step 1 of 1: adenosylmethionine decarboxylase (EC 4.1.1.50). Genes: speD (BHU72_05490, A0A1E5L4S5)
  S-adenosyl-L-methionine + H(+) = S-adenosyl 3-(methylsulfanyl)propylamine + CO2 [RHEA:15981]

Pathway: S-adenosylmethioninamine biosynthesis (amine and polyamine biosynthesis) in Desulfuribacillus stibiiarsenatis.
